# Protein modification > glycosylation > O-linked glycosylation > hydroxyproline O-linked glycosylation > arabinosyltransferase (RRA)

Organism: Zea mays
Source: MapMan bin assignment (PLAZA 5.0)

Genes assigned to this bin (3):
- LOC100276419 (uncharacterized LOC100276419)
- LOC100272274 (Arabinosyltransferase RRA3)
- LOC100191799 (Arabinosyltransferase RRA3)

Identifier: 18.1.2.1.4
Parent bin: Protein modification > glycosylation > O-linked glycosylation > hydroxyproline O-linked glycosylation
